Aminoacyl-tRNA synthetases in Lacibacter sediminis S13-6-22

Genome GCF_014168535.1 (Bacteroidota); 22 of 26 orthologous groups present.

- AlaS, Alanyl-tRNA synthetase (COG0013; EC 6.1.1.7): H4075_RS18985 (WP_220494789.1, 872 aa)
- AsnS, Aspartyl/asparaginyl-tRNA synthetase (COG0017; EC 6.1.1.22): H4075_RS00170 (WP_182803015.1, 482 aa)
- ArgS, Arginyl-tRNA synthetase (COG0018; EC 6.1.1.19): H4075_RS16155 (WP_182801864.1, 591 aa)
- AspS, Aspartyl-tRNA synthetase (COG0173; EC 6.1.1.12): H4075_RS05965 (WP_182805062.1, 614 aa)
- CysS, Cysteinyl-tRNA synthetase (COG0215; EC 6.1.1.16): H4075_RS01205 (WP_182803383.1, 497 aa)
- GatA, Asp-tRNAAsn/Glu-tRNAGln amidotransferase A subunit or related amidase (COG0154; EC 6.3.5.7): H4075_RS00620 (WP_182803176.1, 552 aa), H4075_RS03120 (WP_182804063.1, 537 aa), H4075_RS17195 (WP_182802060.1, 481 aa)
- GatB, Asp-tRNAAsn/Glu-tRNAGln amidotransferase B subunit (COG0064): H4075_RS18975 (WP_182802392.1, 483 aa)
- GatC, Asp-tRNAAsn/Glu-tRNAGln amidotransferase C subunit (COG0721): H4075_RS04180 (WP_182804442.1, 96 aa)
- GRS1, Glycyl-tRNA synthetase (COG0423; EC 6.1.1.14): H4075_RS18770 (WP_182802355.1, 485 aa)
- HisS, Histidyl-tRNA synthetase (COG0124; EC 6.1.1.21): H4075_RS03225 (WP_182804101.1, 454 aa)
- IleS, Isoleucyl-tRNA synthetase (COG0060; EC 6.1.1.5): H4075_RS18650 (WP_182802333.1, 1128 aa)
- LeuS, Leucyl-tRNA synthetase (COG0495; EC 6.1.1.4): H4075_RS18380 (WP_182802282.1, 966 aa)
- LysU, Lysyl-tRNA synthetase (class II) (COG1190; EC 6.1.1.6): H4075_RS00450 (WP_182803117.1, 506 aa)
- MetG, Methionyl-tRNA synthetase (COG0143; EC 6.1.1.10): H4075_RS05325 (WP_182804843.1, 705 aa)
- PheS, Phenylalanyl-tRNA synthetase alpha subunit (COG0016; EC 6.1.1.20): H4075_RS20745 (WP_182802722.1, 343 aa)
- PheT, Phenylalanyl-tRNA synthetase beta subunit (COG0072; EC 6.1.1.20): H4075_RS17160 (WP_182802053.1, 807 aa)
- ProS, Prolyl-tRNA synthetase (COG0442; EC 6.1.1.15): H4075_RS11485 (WP_182800989.1, 491 aa)
- SerS, Seryl-tRNA synthetase (COG0172; EC 6.1.1.11): H4075_RS17910 (WP_182802191.1, 423 aa)
- TrpS, Tryptophanyl-tRNA synthetase (COG0180; EC 6.1.1.2): H4075_RS16365 (WP_182801905.1, 334 aa)
- TyrS, Tyrosyl-tRNA synthetase (COG0162; EC 6.1.1.1): H4075_RS06335 (WP_182805190.1, 425 aa)
- ThrS, Threonyl-tRNA synthetase (COG0441; EC 6.1.1.3): H4075_RS13235 (WP_182801312.1, 643 aa)
- ValS, Valyl-tRNA synthetase (COG0525; EC 6.1.1.9): H4075_RS10285 (WP_182806425.1, 874 aa)
Not found in this genome: GlyS (COG0751), GlyQ (COG0752), LysS (COG1384), SepRS (COG2024)
